Pathway: Teichoic acid biosynthesis - Tautonia plasticadhaerens
KEGG pathway tpla00552
Organism: Tautonia plasticadhaerens (Prokaryotes > Bacteria > Planctomycetota > Tautonia)
The steps and any description are KEGG's general ones. This genome's genes are matched to them by orthology.
Class: Metabolism > Glycan biosynthesis and metabolism

[Reactions]
  di-trans,poly-cis-Undecaprenyl diphosphate => di-trans,poly-cis-Undecaprenyl phosphate. di-trans,poly-cis-Undecaprenyl diphosphate + H2O <=> di-trans,poly-cis-Undecaprenyl phosphate + Orthophosphate (R05627, EC 3.6.1.27). Catalysed by undecaprenyl-diphosphatase: uppP (ElP_11030).
